Pathway: Ribosome - Mammaliicoccus fleurettii
KEGG pathway sff03010
Organism: Mammaliicoccus fleurettii (Prokaryotes > Bacteria > Bacilli > Mammaliicoccus)
Derived from the reference map by orthology, which does not show that the pathway is active here.
Class: Genetic Information Processing > Translation

[Genes]
- FOB90_03375: 16S ribosomal RNA [K01977]
- FOB90_03960: 16S ribosomal RNA [K01977]
- FOB90_04460: 16S ribosomal RNA [K01977]
- FOB90_08480: 16S ribosomal RNA [K01977]
- FOB90_08735: 16S ribosomal RNA [K01977]
- FOB90_08750: 16S ribosomal RNA [K01977]
- FOB90_03360: 23S ribosomal RNA [K01980]
- FOB90_03955: 23S ribosomal RNA [K01980]
- FOB90_04455: 23S ribosomal RNA [K01980]
- FOB90_08485: 23S ribosomal RNA [K01980]
- FOB90_08740: 23S ribosomal RNA [K01980]
- FOB90_08760: 23S ribosomal RNA [K01980]
- rrf (FOB90_03355): 5S ribosomal RNA [K01985]
- rrf (FOB90_03950): 5S ribosomal RNA [K01985]
- rrf (FOB90_04450): 5S ribosomal RNA [K01985]
- rrf (FOB90_08490): 5S ribosomal RNA [K01985]
- rrf (FOB90_08690): 5S ribosomal RNA [K01985]
- rrf (FOB90_08745): 5S ribosomal RNA [K01985]
- rrf (FOB90_08765): 5S ribosomal RNA [K01985]
- rpsA (FOB90_01370): 30S ribosomal protein S1 [K02945]
- rpsB (FOB90_00035): 30S ribosomal protein S2 [K02967]
- rpsC (FOB90_04745): 30S ribosomal protein S3 [K02982]
- rpsD (FOB90_02520): 30S ribosomal protein S4 [K02986]
- rpsE (FOB90_04690): 30S ribosomal protein S5 [K02988]
- FOB90_07985: 30S ribosomal protein S6 [K02990]
- rpsG (FOB90_08945): 30S ribosomal protein S7 [K02992]
- rpsH (FOB90_04705): 30S ribosomal protein S8 [K02994]
- rpsI (FOB90_04610): 30S ribosomal protein S9 [K02996]
- rpsJ (FOB90_04780): 30S ribosomal protein S10 [K02946]
- rpsK (FOB90_04650): 30S ribosomal protein S11 [K02948]
- rpsL (FOB90_08940): 30S ribosomal protein S12 [K02950]
- rpsM (FOB90_04655): 30S ribosomal protein S13 [K02952]
- rpsN (FOB90_00490): 30S ribosomal protein S14 [K02954]
- FOB90_04710: type Z 30S ribosomal protein S14 [K02954]
- rpsO (FOB90_00125): 30S ribosomal protein S15 [K02956]
- rpsP (FOB90_11890): 30S ribosomal protein S16 [K02959]
- rpsQ (FOB90_04730): 30S ribosomal protein S17 [K02961]
- rpsR (FOB90_07995): 30S ribosomal protein S18 [K02963]
- rpsS (FOB90_04755): 30S ribosomal protein S19 [K02965]
- FOB90_01910: 30S ribosomal protein S20 [K02968]
- FOB90_01860: 30S ribosomal protein S21 [K02970]
- rplA (FOB90_08900): 50S ribosomal protein L1 [K02863]
- rplB (FOB90_04760): 50S ribosomal protein L2 [K02886]
- rplC (FOB90_04775): 50S ribosomal protein L3 [K02906]
- rplD (FOB90_04770): 50S ribosomal protein L4 [K02926]
- rplE (FOB90_04715): 50S ribosomal protein L5 [K02931]
- rplF (FOB90_04700): 50S ribosomal protein L6 [K02933]
- FOB90_08935: 50S ribosomal protein L7ae-like protein [K07590]
- rplI (FOB90_07725): 50S ribosomal protein L9 [K02939]
- FOB90_08910: 50S ribosomal protein L10 [K02864]
- rplK (FOB90_08895): 50S ribosomal protein L11 [K02867]
- rplL (FOB90_08915): 50S ribosomal protein L7/L12 [K02935]
- rplM (FOB90_04615): 50S ribosomal protein L13 [K02871]
- rplN (FOB90_04725): 50S ribosomal protein L14 [K02874]
- rplO (FOB90_04680): 50S ribosomal protein L15 [K02876]
- rplP (FOB90_04740): 50S ribosomal protein L16 [K02878]
- rplQ (FOB90_04640): 50S ribosomal protein L17 [K02879]
- rplR (FOB90_04695): 50S ribosomal protein L18 [K02881]
- rplS (FOB90_11905): 50S ribosomal protein L19 [K02884]
- rplT (FOB90_02320): 50S ribosomal protein L20 [K02887]
- rplU (FOB90_02205): 50S ribosomal protein L21 [K02888]
- rplV (FOB90_04750): 50S ribosomal protein L22 [K02890]
- rplW (FOB90_04765): 50S ribosomal protein L23 [K02892]
- rplX (FOB90_04720): 50S ribosomal protein L24 [K02895]
- FOB90_08605: 50S ribosomal protein L25/general stress protein Ctc [K02897]
- rpmA (FOB90_02195): 50S ribosomal protein L27 [K02899]
- FOB90_11810: 50S ribosomal protein L28 [K02902]
- rpmC (FOB90_04735): 50S ribosomal protein L29 [K02904]
- rpmD (FOB90_04685): 50S ribosomal protein L30 [K02907]
- FOB90_04255: type B 50S ribosomal protein L31 [K02909]
- rpmF (FOB90_11410): 50S ribosomal protein L32 [K02911]
- rpmG (FOB90_00485): 50S ribosomal protein L33 [K02913]
- rpmG (FOB90_01700): 50S ribosomal protein L33 [K02913]
- rpmG (FOB90_08880): 50S ribosomal protein L33 [K02913]
- rpmH (FOB90_07810): 50S ribosomal protein L34 [K02914]
- rpmI (FOB90_02325): 50S ribosomal protein L35 [K02916]
- rpmJ (FOB90_04660): 50S ribosomal protein L36 [K02919]
